# Novobiocin biosynthesis - Sulfuricaulis limicola
KEGG pathway slim00401
Organism: Sulfuricaulis limicola (Prokaryotes > Bacteria > other Gammaproteobacteria > Sulfuricaulis)
Derived from the reference map by orthology, which does not show that the pathway is active here.
Class: Metabolism > Biosynthesis of other secondary metabolites

## Reactions
- L-Tyrosine <=> 3-(4-Hydroxyphenyl)pyruvate. L-Tyrosine + 2-Oxoglutarate <=> 3-(4-Hydroxyphenyl)pyruvate + L-Glutamate (R00734, EC 2.6.1.1, 2.6.1.9). Catalysed by aspartate aminotransferase: SCL_1506; histidinol-phosphate aminotransferase: SCL_1180, SCL_2184.
- Prephenate => 3-(4-Hydroxyphenyl)pyruvate. Prephenate + NAD+ <=> 3-(4-Hydroxyphenyl)pyruvate + CO2 + NADH + H+ (R01728, EC 1.3.1.12). Catalysed by prephenate dehydrogenase: SCL_1181.
